AGORA2 Oxalobacter formigenes HOxBLS: Vitamin B12 metabolism
Organism: Oxalobacter formigenes HOxBLS
3 reactions and 2 genes.
Reactions are grouped by the subsystem they have in other AGORA2 strains.

1. Cobinamide adenyltransferase (CBIAT), EC 2.5.1.17
   ATP + Cobinamide + H+ ⇌ Adenosyl cobinamide + triphosphate(5-)  (cytoplasm)
   Genes: 556268.6.peg.2221
   MetaNetX MNXR81868

2. cob(I)alamin adenosyltransferase (CBLAT), EC 2.5.1.17
   ATP + Cob(I)alamin + H+ ⇌ Adenosylcobalamin + triphosphate(5-)  (cytoplasm)
   Genes: 556268.6.peg.2221
   MetaNetX MNXR81874

3. cob(I)yrinic acid a,c-diamide adenosyltransferase (CYRDAAT), EC 2.5.1.17
   ATP + Cob(I)yrinate a,c diamide + H+ → Adenosyl cobyrinate diamide + triphosphate(5-)  (cytoplasm)
   Genes: 556268.6.2221_31.peg
   MetaNetX MNXR82082

Genes: 556268.6.peg.2221, 556268.6.2221_31.peg